Organism: Dissulfurirhabdus thermomarina. Proteins placed by automatic annotation (unreviewed entries).

Sub-pathway: L-methionine from S-methyl-5-thio-alpha-D-ribose 1-phosphate
Step 1 of 6: S-methyl-5-thioribose-1-phosphate isomerase (EC 5.3.1.23). Genes: mtnA (G3N55_04840, A0A6N9TLM2)
  5-(methylsulfanyl)-alpha-D-ribose 1-phosphate = 5-(methylsulfanyl)-D-ribulose 1-phosphate [RHEA:19989]

Pathway: L-methionine biosynthesis via salvage pathway (amino-acid biosynthesis) in Dissulfurirhabdus thermomarina.
